Protoporphyrin-IX biosynthesis in Burkholderia paludis

Class: Porphyrin-containing compound metabolism. Proteins placed by automatic annotation (unreviewed entries).

Sub-pathway: 5-aminolevulinate from L-glutamyl-tRNA(Glu)
Step 1 of 2: glutamyl-tRNA reductase (EC 1.2.1.70). Genes: hemA (BPA30113_06794, A0A6J5EZD8)
  (S)-4-amino-5-oxopentanoate + tRNA(Glu) + NADP(+) = L-glutamyl-tRNA(Glu) + NADPH + H(+) [RHEA:12344]
Step 2 of 2: glutamate-1-semialdehyde 2,1-aminomutase (EC 5.4.3.8). Genes: hemL (BPA30113_04719, A0A6J5DYF1)
  (S)-4-amino-5-oxopentanoate = 5-aminolevulinate [RHEA:14265]

Sub-pathway: coproporphyrinogen-III from 5-aminolevulinate
Step 1 of 4: porphobilinogen synthase (EC 4.2.1.24). Genes: BPA30113_05629 (A0A6J5EMI6)
  2 5-aminolevulinate = porphobilinogen + 2 H2O + H(+) [RHEA:24064]
Step 2 of 4: hydroxymethylbilane synthase (EC 2.5.1.61). Genes: hemC (BPA30113_01752, A0A6J5DS48)
  4 porphobilinogen + H2O = hydroxymethylbilane + 4 NH4(+) [RHEA:13185]
Step 4 of 4: uroporphyrinogen decarboxylase (EC 4.1.1.37). Genes: hemE (BPA30113_03353, A0A6J5DXF4)
  uroporphyrinogen III + 4 H(+) = coproporphyrinogen III + 4 CO2 [RHEA:19865]

Sub-pathway: protoporphyrinogen-IX from coproporphyrinogen-III (AdoMet route)
Step 1 of 1: coproporphyrinogen dehydrogenase (EC 1.3.98.3). Genes: BPA30113_04674 (A0A6J5DXY4)
  coproporphyrinogen III + 2 S-adenosyl-L-methionine = protoporphyrinogen IX + 2 5'-deoxyadenosine + 2 L-methionine + 2 CO2 [RHEA:15425]

Sub-pathway: protoporphyrinogen-IX from coproporphyrinogen-III (O2 route)
Step 1 of 1: coproporphyrinogen oxidase (EC 1.3.3.3). Genes: hemF (BPA30113_05991, A0A6J5F392)
  coproporphyrinogen III + O2 + 2 H(+) = protoporphyrinogen IX + 2 CO2 + 2 H2O [RHEA:18257]

Sub-pathway: protoporphyrin-IX from protoporphyrinogen-IX
Step 1 of 1. Genes: BPA30113_03730 (A0A6J5E7G9)
  protoporphyrinogen IX + 3 A = protoporphyrin IX + 3 AH2 [RHEA:62000]
